L-histidine biosynthesis in Aeromicrobium choanae

Class: Amino-acid biosynthesis. Proteins placed by automatic annotation (unreviewed entries).

Sub-pathway: L-histidine from 5-phospho-alpha-D-ribose 1-diphosphate
Step 1 of 9: ATP phosphoribosyltransferase (EC 2.4.2.17). Genes: hisG (SAMN06295964_3062, A0A1T4Z7U4)
  1-(5-phospho-beta-D-ribosyl)-ATP + diphosphate = 5-phospho-alpha-D-ribose 1-diphosphate + ATP [RHEA:18473]
Step 2 of 9: phosphoribosyl-ATP diphosphatase (EC 3.6.1.31). Genes: hisE (SAMN06295964_3061, A0A1T4Z7P3)
  1-(5-phospho-beta-D-ribosyl)-ATP + H2O = 1-(5-phospho-beta-D-ribosyl)-5'-AMP + diphosphate + H(+) [RHEA:22828]
Step 3 of 9: phosphoribosyl-AMP cyclohydrolase (EC 3.5.4.19); phosphoribosyl-ATP diphosphatase (EC 3.6.1.31). Genes: hisI (SAMN06295964_2856, A0A1T4Z7Z2)
  1-(5-phospho-beta-D-ribosyl)-5'-AMP + H2O = 1-(5-phospho-beta-D-ribosyl)-5-[(5-phospho-beta-D-ribosylamino)methylideneamino]imidazole-4-carboxamide [RHEA:20049]
  1-(5-phospho-beta-D-ribosyl)-ATP + H2O = 1-(5-phospho-beta-D-ribosyl)-5'-AMP + diphosphate + H(+) [RHEA:22828]
Step 4 of 9: 1-(5-phosphoribosyl)-5-[(5-phosphoribosylamino)methylideneamino]imidazole-4-carboxamide isomerase (EC 5.3.1.16). Genes: hisA (SAMN06295964_2850, A0A1T4Z843)
  1-(5-phospho-beta-D-ribosyl)-5-[(5-phospho-beta-D-ribosylamino)methylideneamino]imidazole-4-carboxamide = 5-[(5-phospho-1-deoxy-D-ribulos-1-ylimino)methylamino]-1-(5-phospho-beta-D-ribosyl)imidazole-4-carboxamide [RHEA:15469]
Step 5 of 9: imidazole glycerol-phosphate synthase (EC 4.3.2.10). Genes: hisF (SAMN06295964_2853, A0A1T4Z781)
  5-[(5-phospho-1-deoxy-D-ribulos-1-ylimino)methylamino]-1-(5-phospho-beta-D-ribosyl)imidazole-4-carboxamide + L-glutamine = D-erythro-1-(imidazol-4-yl)glycerol 3-phosphate + 5-amino-1-(5-phospho-beta-D-ribosyl)imidazole-4-carboxamide + L-glutamate + H(+) [RHEA:24793]
Step 5 of 9: imidazole glycerol-phosphate synthase (EC 4.3.2.10); glutaminase (EC 3.5.1.2). Genes: hisH (SAMN06295964_2848, A0A1T4Z778)
  5-[(5-phospho-1-deoxy-D-ribulos-1-ylimino)methylamino]-1-(5-phospho-beta-D-ribosyl)imidazole-4-carboxamide + L-glutamine = D-erythro-1-(imidazol-4-yl)glycerol 3-phosphate + 5-amino-1-(5-phospho-beta-D-ribosyl)imidazole-4-carboxamide + L-glutamate + H(+) [RHEA:24793]
  L-glutamine + H2O = L-glutamate + NH4(+) [RHEA:15889]
Step 6 of 9: imidazoleglycerol-phosphate dehydratase (EC 4.2.1.19). Genes: hisB (SAMN06295964_2847, A0A1T4Z6S5)
  D-erythro-1-(imidazol-4-yl)glycerol 3-phosphate = 3-(imidazol-4-yl)-2-oxopropyl phosphate + H2O [RHEA:11040]
Step 7 of 9: histidinol-phosphate transaminase (EC 2.6.1.9). Genes: hisC (SAMN06295964_2846, A0A1T4Z7Y2)
  L-histidinol phosphate + 2-oxoglutarate = 3-(imidazol-4-yl)-2-oxopropyl phosphate + L-glutamate [RHEA:23744]
Step 9 of 9: histidinol dehydrogenase (EC 1.1.1.23). Genes: hisD (SAMN06295964_2845, A0A1T4Z6W1)
  L-histidinol + 2 NAD(+) + H2O = L-histidine + 2 NADH + 3 H(+) [RHEA:20641]
